EMBL GEMs Streptomyces varsoviensis NRRL ISP 5346: Cysteine Metabolism
Organism: Streptomyces varsoviensis NRRL ISP 5346
10 reactions and 16 genes.
The model file names no subsystems; reactions are grouped by the subsystem or pathway that their identifiers have in BiGG, VMH, KEGG or MetaCyc, so a group may be only a fragment of its pathway.

- Cys-Gly + H2O => L-Cysteine + Glycine in the cytosol. Alanyl aminopeptidase (cys-gly) (EC 3.4.13.18), encoded by WP_030883843.1 or WP_030889962.1.
- O-Acetyl-L-serine + Reduced thioredoxin + Thiosulfate <=> Acetate + L-Cysteine + H+ + Sulfite + Oxidized thioredoxin in the cytosol. Cysteine synthase  Thiosulfate (EC 2.5.1.47, 2.5.1.49, 4.2.99.8), encoded by WP_030879504.1.
- ATP + GTP + H2O + Sulfate => Adenosine 5'-phosphosulfate + GDP + Phosphate + Diphosphate in the cytosol. Sulfate adenyltransferase (EC 2.7.7.4), encoded by WP_030890781.1 or (WP_030887855.1 and WP_030887858.1).
- Adenosine 5'-phosphosulfate + ATP => ADP + H+ + 3'-Phosphoadenylyl sulfate in the cytosol. Adenylyl-sulfate kinase (EC 2.7.1.25), encoded by WP_030887860.1 or (WP_030887855.1 and WP_030887858.1).
- 3'-Phosphoadenylyl sulfate + Reduced thioredoxin => 2 H+ + Adenosine 3',5'-bisphosphate + Sulfite + Oxidized thioredoxin in the cytosol. Phosphoadenylyl-sulfate reductase (thioredoxin) (EC 1.8.4.8), encoded by WP_030876510.1 or WP_030887862.1 or WP_030889913.1.
- H2O + Adenosine 3',5'-bisphosphate => AMP + Phosphate in the cytosol. 3',5'-bisphosphate nucleotidase (EC 3.1.3.7), no gene assigned.
- Acetyl-CoA + L-Serine <=> O-Acetyl-L-serine + Coenzyme A in the cytosol. Serine O-acetyltransferase (EC 2.3.1.30), encoded by WP_030893390.1.
- O-Acetyl-L-serine + Hydrogen sulfide => Acetate + L-Cysteine + H+ in the cytosol. Cysteine synthase (EC 2.5.1.65), encoded by WP_030875179.1 or WP_030879504.1 or WP_078644267.1 or WP_078644642.1 or WP_078645196.1.
- O-Acetyl-L-serine + Hydrogen sulfide => Acetate + L-Cysteine in the cytosol. Cysteine synthase (EC 2.5.1.47, 2.5.1.65), encoded by WP_030879504.1.
- O-Acetyl-L-serine + Thiosulfate => Acetate + S-Sulfo-L-cysteine in the cytosol. O-acetyl-L-serine sulfhydrylase (EC 2.5.1.47), encoded by WP_030879504.1 or WP_030889642.1.

Genes: WP_030887860.1, WP_030887855.1, WP_030887858.1, WP_030879504.1, WP_030883843.1, WP_030889962.1, WP_030875179.1, WP_078644267.1, WP_078644642.1, WP_078645196.1, WP_030876510.1, WP_030887862.1, WP_030889913.1, WP_030890781.1, WP_030893390.1, WP_030889642.1